Organism: Acer truncatum
Source: MapMan bin assignment (PLAZA 5.0)

Genes assigned to this bin (1):
- Atru.chr12.612

MapMan bin: Protein biosynthesis > organelle machinery > mitochondrial ribosome > large ribosomal subunit proteome > component mtRPL10 or psRPL10
Identifier: 17.7.1.1.10
Parent bin: Protein biosynthesis > organelle machinery > mitochondrial ribosome > large ribosomal subunit proteome
